Organism: Legionella spiritensis. Proteins placed by automatic annotation (unreviewed entries).

Other members. Genes: xapA (Lspi_1497, A0A0W0Z4B2)

Pathway: purine nucleoside salvage (purine metabolism) in Legionella spiritensis.
